miR-32-5p/92-3p/367 (seed AUUGCAC)
Gallus gallus, TargetScanHuman 8.0

Members: gga-miR-32-5p UAUUGCACAUUACUAAGUUGC; gga-miR-367 AAUUGCACUUUAGCAAUGGUG; gga-miR-92-3p UAUUGCACUUGUCCCGGCCUG

Method: default predictions from seed matches in 3' UTRs; a lower score predicts stronger repression; sites lie in this species' sequence aligned to the human 3' UTR, and genes are matched by the human symbol

Cumulative weighted context++ score -0.4 or lower (120):
- AC068987.1
- ADAM23 (ADAM metallopeptidase domain 23)
- ADAMTSL1 (ADAMTS like 1)
- ADRB1 (adrenoceptor beta 1)
- AFF3 (AF4/FMR2 family member 3)
- ALKAL2 (ALK and LTK ligand 2)
- ANKIB1 (ankyrin repeat and IBR domain containing 1)
- AP1AR (adaptor related protein complex 1 associated regulatory protein)
- APPL1 (adaptor protein, phosphotyrosine interacting with PH domain and leucine zipper 1)
- ARMC1 (armadillo repeat containing 1)
- ARRDC3 (arrestin domain containing 3)
- ARRDC4 (arrestin domain containing 4)
- ASB7 (ankyrin repeat and SOCS box containing 7)
- B3GALT2 (beta-1,3-galactosyltransferase 2)
- BAZ2B (bromodomain adjacent to zinc finger domain 2B)
- BCL2L11 (BCL2 like 11)
- BLTP1 (bridge-like lipid transfer protein family member 1bridge-like lipid transfer protein family member 1)
- BSDC1 (BSD domain containing 1)
- C16orf52 (C16orf52 homolog)
- CALN1 (calneuron 1)
- CAMK2A (calcium/calmodulin dependent protein kinase II alpha)
- CBLN3 (cerebellin 3 precursor)
- CCNC (cyclin C)
- CNEP1R1 (CTD nuclear envelope phosphatase 1 regulatory subunit 1)
- CPEB2 (cytoplasmic polyadenylation element binding protein 2)
- CPEB3 (cytoplasmic polyadenylation element binding protein 3)
- CSMD3 (CUB and Sushi multiple domains 3)
- CXCL5
- DCAF6 (DDB1 and CUL4 associated factor 6)
- DCX (doublecortin)
- DNAAF9 (dynein axonemal assembly factor 9)
- DOCK9 (dedicator of cytokinesis 9)
- DSCAML1 (DS cell adhesion molecule like 1)
- DUSP1 (dual specificity phosphatase 1)
- DUSP5 (dual specificity phosphatase 5)
- EDEM1 (ER degradation enhancing alpha-mannosidase like protein 1)
- EFR3A (EFR3 homolog A)
- EIF4G2 (eukaryotic translation initiation factor 4 gamma 2)
- EN2 (engrailed homeobox 2)
- EVI5 (ecotropic viral integration site 5)
- EVX2 (even-skipped homeobox 2)
- FAM20C (FAM20C golgi associated secretory pathway kinase)
- FBXW7 (F-box and WD repeat domain containing 7)
- FMR1 (Fragile X messenger ribonucleoprotein 1)
- FZD10 (frizzled class receptor 10)
- G3BP2 (G3BP stress granule assembly factor 2)
- GATA2 (GATA binding protein 2)
- GFPT2 (glutamine-fructose-6-phosphate transaminase 2)
- GLRA1 (glycine receptor alpha 1)
- GNAQ (G protein subunit alpha q)
- GNS (glucosamine (N-acetyl)-6-sulfatase)
- GOLGA3 (golgin A3)
- GOLGA4 (golgin A4)
- GPR180 (G protein-coupled receptor 180)
- GRAMD1B (GRAM domain containing 1B)
- GRHL1 (grainyhead like transcription factor 1)
- GRIA1 (glutamate ionotropic receptor AMPA type subunit 1)
- HAND2 (heart and neural crest derivatives expressed 2)
- HIPK3 (homeodomain interacting protein kinase 3)
- HS6ST3 (heparan sulfate 6-O-sulfotransferase 3)
- ITGAV (integrin subunit alpha V)
- KALRN (kalirin RhoGEF kinase)
- KAT2B (lysine acetyltransferase 2B)
- KLF4 (Kruppel like factor 4)
- LHFPL2 (LHFPL tetraspan subfamily member 2)
- LYST (lysosomal trafficking regulator)
- MAN2A1 (mannosidase alpha class 2A member 1)
- MAP2K4 (mitogen-activated protein kinase kinase 4)
- MINAR1 (membrane integral NOTCH2 associated receptor 1)
- MMD (monocyte to macrophage differentiation associated)
- MYLIP (myosin regulatory light chain interacting protein)
- MYO1B (myosin IB)
- NBEAL1 (neurobeachin like 1)
- NEFH (neurofilament heavy polypeptide)
- NEFM (neurofilament, medium polypeptide)
- NFIA (nuclear factor I A)
- NOVA1 (NOVA alternative splicing regulator 1)
- NSF (N-ethylmaleimide sensitive factor, vesicle fusing ATPase)
- PAX9 (paired box 9)
- PCGF3 (polycomb group ring finger 3)
- PCMTD1 (protein-L-isoaspartate (D-aspartate) O-methyltransferase domain containing 1)
- PCOLCE2 (procollagen C-endopeptidase enhancer 2)
- PDXDC1 (pyridoxal dependent decarboxylase domain containing 1)
- PIAS4 (protein inhibitor of activated STAT 4)
- PLEKHB2 (pleckstrin homology domain containing B2)
- PTAR1 (protein prenyltransferase alpha subunit repeat containing 1)
- PTPRJ (protein tyrosine phosphatase, receptor type J)
- RAB23 (RAB23, member RAS oncogene family)
- RABGAP1L (RAB GTPase activating protein 1 like)
- RBPMS2 (RNA binding protein, mRNA processing factor 2)
- REXO1 (RNA exonuclease 1 homolog)
- RGL1 (ral guanine nucleotide dissociation stimulator like 1)
- RSBN1 (round spermatid basic protein 1 like)
- SELT
- SHOX (short stature homeobox)
- SIK1 (salt inducible kinase 1)
- SLC12A5 (solute carrier family 12 (potassium/chloride transporter), member 5)
- SLC17A6 (solute carrier family 17 member 6)
- SLC24A3 (solute carrier family 24 member 3)
- SLC2A14 (solute carrier family 2 member 14)
- SLC32A1 (solute carrier family 32 member 1)
- SNX25 (sorting nexin 25)
- SRPRA (SRP receptor alpha subunit)
- SSFA2 (sperm specific antigen 2)
- ST6GAL2 (ST6 beta-galactoside alpha-2,6-sialyltransferase 2)
- TACC2 (transforming acidic coiled-coil containing protein 2)
- TBC1D12 (TBC1 domain family member 12)
- TBX20 (T-box 20)
- TEAD1 (TEA domain transcription factor 1)
- TMEM87B (transmembrane protein 87B)
- TMF1 (TATA element modulatory factor 1)
- TOB1 (transducer of ERBB2, 1)
- UBASH3B (ubiquitin associated and SH3 domain containing B)
- UBE2W (ubiquitin conjugating enzyme E2 W (putative))
- UGP2 (UDP-glucose pyrophosphorylase 2)
- UNC79 (unc-79 homolog (C. elegans))
- USP28 (ubiquitin specific peptidase 28)
- WASL (Wiskott-Aldrich syndrome like)
- ZFYVE21 (zinc finger FYVE-type containing 21)
- ZNF385B (zinc finger protein 385B)

Score from -0.4 to -0.2 (188):
ABL2, ADAM10, ADGRB3, ADM, AFF1, AFF4, AGO3, AHCYL1, ALX4, ANKRD44, ARID1B, ATP2A2, BCL11B, C5orf24, CACNA2D1, CASZ1, CBFA2T3, CCDC171, CDC42, CDK5R1, CDKN1B, CDKN1C, CELF2, CHRM2, CNST,
CNTN1, COL1A2, COL24A1, COL27A1, CXXC4, CXXC5, DAB2IP, DARS, DCBLD1, DCP1A, DDX3Y, DLG5, DLGAP2, DPP10, EIF5A2, EOMES, EPHA3, ERGIC2, ESRRG, ESYT2, EXOC5, FAM110B, FAM126B, FAM133B, FAM135A,
FBXO28, FCHO2, FHIP2A, FMN2, FNDC3B, FNIP2, FOXP2, FRY, GALNT7, GAP43, GLYR1, GPM6A, GPR12, GRAMD4, HERPUD2, HIPK1, HIVEP1, HOXC12, HOXD10, ING5, INSYN2A, IRS2, ITGA8, ITPR1, JARID2,
JOSD1, KBTBD8, KCNJ3, KDM4B, KIF5B, KLF6, KLHL11, KLHL29, KLHL31, KMT5B, LATS2, LMO2, LOC101749023, LRCH1, MACIR, MARK1, MCFD2, MIER3, MRPS25, MTDH, MTF1, NF1, NFIB, NHLH2, NOL4,
NPNT, NPTN, NR4A3, NSG1, NSMAF, PAFAH1B1, PALLD, PAPD5, PAPD7, PAX3, PAX5, PCDH20, PCDH7, PDCD6IP, PDE10A, PER2, PEX5L, PHTF2, PITPNM2, PLEKHA1, PLPP3, PMEPA1, PPM1A, PPP1R12A, PRKCE,
PROX1, PTF1A, PTGER4, PTPRK, PWWP2A, RAD21, RASSF3, RBFOX1, RBFOX2, RBM47, RCOR1, REV3L, RGS17, RIMS2, RNF166, RNF38, RNF44, ROBO1, ROBO2, RORA, RRBP1, RUNX1T1, SCN8A, SCUBE3, SDC2,
SEMA3A, SERTAD2, SESN3, SH3PXD2A, SKI, SKOR1, SLC41A1, SLC45A4, SLC6A1, SMAD7, SOX11, SSBP3, ST13, STK39, SUN1, SYNJ1, SYT1, TBX3, TENT5A, TFAP2E, TMEM200B, TNRC6B, TPPP, TRPM7, TSC1,
TULP4, UBR1, VPS54, VSNL1, WDFY3, WDR81, ZCCHC2, ZEB2, ZFC3H1, ZFPM2, ZNF469, ZNF804A, ZNF804B

Score weaker than -0.2, or not scored (289):
SP4, FARP1, VPS13B, COPS2, NAV3, ELFN2, HECW1, PTPRG, ZNF385D, DUSP6, RGS3, ABHD13, MSRB3, PHLDB2, PPP1R9A, MIA3, SEMA6D, ATXN1L, RPS6KB1, NLK, SOBP, HNRNPU, CHKA, RNF10, KCTD8,
SOSTDC1, KIF1B, SOX4, SNX2, HSPE1-MOB4, PPM1H, QKI, NIPBL, RBM27, CHST1, STAG2, SLC30A7, PIK3CB, NEGR1, CPEB1, PAPOLB, RAP1A, ARPC2, IMPA2, FBXL17, ZDHHC5, KDM2A, ZBTB18, BMPR2, ZBTB40,
SERPINF1, CLGN, CADM2, ZFP91, PAIP1, DYRK2, PARP8, FBN2, PIK3CA, LRRFIP2, ZNF521, ERBIN, CEP350, PCDH10, PANK3, RFX3, OXSR1, TTBK2, SORCS3, KPNA5, INSIG1, FKBP1A, LIN28A, FNIP1, PDHB,
CALD1, NRG1, WWP2, SETD7, CHD9, FXR1, EPS8, SNAI1, MYT1L, IGFBP7, PDZD2, FOXG1, ZNF148, CDC42BPA, S1PR1, ANKRD13C, LCOR, CYFIP1, ZBTB34, EPC2, KCNH1, COG5, GRID2, MMP16, PHF3,
XBP1, PRKAR1A, ATP2B4, COL5A1, VCL, PALM2AKAP2, NOTCH1, RANBP9, ARF1, NUFIP2, FOXP1, LIN54, GLTSCR1L, MLLT3, HS2ST1, MTHFD2, FBXO33, CUL3, NUCKS1, STYX, REST, MLLT10, CPEB4, HMGA2, TGIF1,
ALDH1A2, SETD1A, ARFGEF1, ANO4, ACOX1, TAFA1, QSER1, TRIO, HAS2, PPARGC1B, FOXP4, JMY, FAM76B, YIPF4, C11ORF24, SEC16A, ACTC1, ATP11A, IKZF2, TRPM3, TBL1XR1, PRKAR2B, SGCD, RAB14, GRK5,
C11orf87, NCOA3, ATXN1, PRDM16, NAA15, BCL9, ATOSA, JADE2, NRP1, PIK3R3, PDE8A, KLHL14, SNX13, RAB3C, GRM7, PTPRD, UPF2, MBOAT2, ZDHHC21, DMXL1, MYO10, SAR1B, TRIM36, IQGAP2, RIC1,
ATRX, CREB1, COG1, CFL2, RAP1B, GPR158, XPR1, TOP1, RNF11, DNAJB4, POFUT2, PTEN, CTNNBIP1, NFYB, DUSP10, CNOT2, SLC25A36, CACNA1C, H3-3B, NOL4L, MAP1B, ZFHX3, ABI2, GOLGA7, NOL7,
MOB4, SSBP2, ASXL2, CRACD, ADGRA2, HAPLN1, MYCBP2, CTTNBP2, MTF2, IBTK, ING2, FST, SRPK2, TWIST1, RFX7, DAAM1, EIF5B, PITPNA, H3-3A, GRHL2, ZNF654, TFAP2A, AP5M1, ZNF532, PDS5A,
KMT2E, LRP1B, MITF, EXT1, CCNL2, KCND2, TRIP12, GATA6, CNIH1, DDX3X, TRAF3, HDIP1, CHGA, ITM2B, C6orf62, SMURF1, AC012123.1, RBPJ, NPC1, TOB2, RAB11FIP2, TRPC4, NPAS3, MYH9, NEDD4L,
AZIN1, LDLRAD4, PEAK1, MBNL3, SIK2, TMCC1, SLC12A2, TGFB2, TEX2, FRMPD3, EZH2, AKAP10, HOXC8, UBE2G1, CASK, ZBTB20, HIF1A, TET2, ERC2, FOXN3, SATB2, FUBP1, SLC5A12, SMAD6, ZFHX4,
KLHL3, LONRF3, ATG14, ARID5B, RYR3, SORL1, SETD5, CATSPER4, GLCE, CSMD1, GNAL, OSER1, SNAP91, HNF1B
